beta-Lactam resistance - Skermania pinensis
KEGG pathway spin01501
Organism: Skermania pinensis (Prokaryotes > Bacteria > Actinomycetota > Skermania)
Derived from the reference map by orthology, which does not show that the pathway is active here.
Class: Human Diseases > Drug resistance: antimicrobial

Interactions and regulation (reference wiring, genes placed by orthology)
* KV203_18775 [nagZ] indirectly inhibits KV203_10610 [blaI].
* beta-Lactam antibiotics inhibits KV203_07020 [ftsI].
* beta-Lactam antibiotics activates KV203_10615 [blaR1].
* KV203_10615 [blaR1] inhibits KV203_10610 [blaI].

Genes
* KV203_18775: glycoside hydrolase family 3 protein [K01207; EC 3.2.1.52]
* KV203_10615: M56 family metallopeptidase [K02172]
* KV203_10610: BlaI/MecI/CopY family transcriptional regulator [K02171]
* KV203_07020: penicillin-binding protein 2 [K03587; EC 3.4.16.4]
